Pathway: TGF-beta signaling pathway - Labeo rohita (rohu)
KEGG pathway lroh04350
Organism: Labeo rohita (rohu) (Eukaryotes > Animals > Fishes > Cypriniformes)
The steps and any description are KEGG's general ones. This genome's genes are matched to them by orthology.
Class: Environmental Information Processing > Signal transduction

The transforming growth factor-beta (TGF-beta) family members, which include TGF-betas, activins and bone morphogenetic proteins (BMPs), are structurally related secreted cytokines found in species ranging from worms and insects to mammals. A wide spectrum of cellular functions such as proliferation, apoptosis, differentiation and migration are regulated by TGF-beta family members. TGF-beta family member binds to the Type II receptor and recruits Type I, whereby Type II receptor phosphorylates and activates Type I. The Type I receptor, in turn, phosphorylates receptor-activated Smads ( R-Smads: Smad1, Smad2, Smad3, Smad5, and Smad8). Once phosphorylated, R-Smads associate with the co-mediator Smad, Smad4, and the heteromeric complex then translocates into the nucleus. In the nucleus, Smad complexes activate specific genes through cooperative interactions with other DNA-binding and coactivator (or co-repressor) proteins.

Interactions and regulation (reference wiring, genes placed by orthology)
* Key: -> activation, -| inhibition, => induced expression, =| repressed expression, --- binding, -+- dissociation, ..> indirect effect, -/- lost interaction, ... state change.
* admp group (admp, bmp2a, bmp16, bmp2b, bmp4, bmp6, 127173897 [BMP2]) -> bmpr1ab group (bmpr1ab, bmpr1aa, bmpr1ba, bmpr1bb, acvr1l, 127170902 [ACVR1])
* bmpr1ab group -> smad1/smad5/smad9 (phosphorylation)
* bmpr1ab group --- bmpr2a group (bmpr2a, bmpr2b, acvr2ab, acvr2aa); the complex of hjv + neo1b/neo1a
* inhbb/127166309 [INHBB]/127172642 [INHBB] -> bmpr1ab group
* the complex of smad4b group (smad4b, smad4a, smad10b, smad10a) + smad1/smad5/smad9 => hamp
* the complex of Fe3+ + tfa -> tfr1b/tfr1a
* tfr1b/tfr1a -> tfr2
* tfr2 --- hjv
* Fe3+ --- tfa
* neo1b/neo1a --- hjv
* rgmd/rgma/rgmb --- bmpr1ab group
* smad1/smad5/smad9 -> smad4b group
* grem2b group (grem2b, grem1b, grem2a, grem1a) -| bmp2a group (admp, bmp2a, bmp16, bmp2b, bmp4, bmp5, bmp6, bmp7b, bmp7a, bmp8a, gdf5, gdf6a, gdf6b, gdf7, amh, 127173897 [BMP2])
* bmp2a group -> bmpr2a/bmpr2b
* nbl1 -| bmp2a group
* chrd -| bmp2a group
* bmp16 group (admp, bmp2a, bmp16, bmp2b, bmp4, 127173897 [BMP2]) -> bmpr1ab group
* nog2 group (nog2, nog5, nog1, nog3) -| bmp2a group
* bambia/bambib -| bmpr1ab group
* the complex of smad4b group + smad1/smad5/smad9 => id1 group (id1, id2a, id2b, id3, id4)
* mapk3/mapk1 -| smad1/smad5/smad9; smad2/smad3a/smad3b
* smad2/smad3a/smad3b -> smad4b group
* tmem53/si:dkey-5i3.5 -| smad1/smad5/smad9
* lemd3 -| smad1/smad5/smad9; smad2/smad3a/smad3b
* thbs1a/thbs1b -| ltbp1
* ltbp1 -| tgfb1b group (tgfb1b, tgfb1a, tgfb5, tgfb2, tgfb3)
* tgfb1b group -> tgfbr2l/tgfbr2b
* tgfbr2l/tgfbr2b -> rhoac group (rhoac, rhoca, rhoaa, rhoab, 127157396 [RHOA]); ppp2r1ba group (ppp2r1ba, ppp2r1bb, ppp2cab, ppp2cb, ppp2caa)
* ppp2r1ba group -> rps6kb1a/rps6kb1b (dephosphorylation)
* rhoac group -> rock1
* dcn -| tgfb1b group
* ifng1 -> smad6a/smad6b (indirect effect)
* smad6a/smad6b -| smad2/smad3a/smad3b; smad1/smad5/smad9
* smad6a/smad6b --- smurf2/smurf1
* smurf2/smurf1 -| the complex of tgfbr2l/tgfbr2b + tgfbr1b/tgfbr1a
* tnfa -> smad6a/smad6b (indirect effect)
* bambia/bambib -| tgfbr1b/tgfbr1a
* tgfbr1b/tgfbr1a -> smad2/smad3a/smad3b (phosphorylation)
* zfyve16/zfyve9b/zfyve9a -+- smad2/smad3a/smad3b
* the complex of smad4b group + smad2/smad3a/smad3b -> the complex of tfdp1a/tfdp1b + e2f4/e2f5 + rbl1
* the complex of tfdp1a/tfdp1b + e2f4/e2f5 + rbl1 =| mycb/myca
* the complex of skp1 + cul1b/cul1a + rbx1 -| smad2/smad3a/smad3b
* skia/skib --- the complex of ncor1 + skilb/skila + hdac1 + sin3aa/sin3ab
* the complex of skia/skib + ncor1 + skilb/skila + hdac1 + sin3aa/sin3ab -| smad4b group
* fmodb/fmoda -| tgfb1b group
* emp3b/emp3a --- tgfbr2l/tgfbr2b
* lrrc32/nrros -> tgfb1b group (binding/association)
* tgif1/127166622 [TGIF2] -| smad2/smad3a/smad3b
* fsta/fstb -| inhbab group (inhbab, inhbaa, inhbb, 127166309 [INHBB], 127172642 [INHBB])
* inhbab group -> acvr2ab group (acvr2ab, acvr2aa, acvr2ba, 127154964 [ACVR2B])
* inhbab group -| tgfb1b group; ndr1/spaw/ndr2
* ndr1/spaw/ndr2 -> acvr2ab group
* lft2/lft1 -| tgfb1b group; ndr1/spaw/ndr2
* bambia/bambib -| acvr1l group (acvr1l, acvr1ba, acvr1bb, 127170902 [ACVR1])
* acvr1l group -> smad2/smad3a/smad3b (phosphorylation)
* acvr1ba/acvr1bb/127171019 [ACVR1C] -> smad2/smad3a/smad3b (phosphorylation)
* the complex of smad4b group + smad2/smad3a/smad3b => pitx2

Genes
* skp1 (127152463): S-phase kinase-associated protein 1 [K03094]
* tnfa (127181878): tumor necrosis factor a (TNF superfamily, member 2) [K03156]
* cul1b (127155627): cullin-1b [K03347]
* cul1a (127182512): cullin-1a [K03347]
* ppp2r1ba (127165263): protein phosphatase 2, regulatory subunit A, beta a [K03456]
* ppp2r1bb (127176846): serine/threonine-protein phosphatase 2A 65 kDa regulatory subunit A beta isoform [K03456]
* rbx1 (127163576): E3 ubiquitin-protein ligase RBX1 [K03868; EC 2.3.2.32]
* mapk3 (127162808): mitogen-activated protein kinase 3 [K04371; EC 2.7.11.24]
* mapk1 (127164820): mitogen-activated protein kinase 1 [K04371; EC 2.7.11.24]
* mycb (127154385): transcriptional regulator Myc-B [K04377]
* myca (127156107): transcriptional regulator Myc-A [K04377]
* ppp2cab (127152461): serine/threonine-protein phosphatase 2A catalytic subunit alpha isoform [K04382; EC 3.1.3.16]
* ppp2cb (127171956): serine/threonine-protein phosphatase 2A catalytic subunit beta isoform [K04382; EC 3.1.3.16]
* ppp2caa (127176377): protein phosphatase 2 catalytic subunit alpha a [K04382; EC 3.1.3.16]
* tgfbr2l (127170683): TGF-beta receptor type-2 [K04388; EC 2.7.11.30]
* tgfbr2b (127178642): TGF-beta receptor type-2 [K04388; EC 2.7.11.30]
* crebbpa (127153462): CREB-binding protein isoform X1 [K04498; EC 2.3.1.48]
* crebbpb (127159023): CREB binding protein b isoform X1 [K04498; EC 2.3.1.48]
* ep300b (127163514): LOW QUALITY PROTEIN: histone acetyltransferase p300 [K04498; EC 2.3.1.48]
* ep300a (127174523): histone acetyltransferase p300 isoform X1 [K04498; EC 2.3.1.48]
* smad2 (127172601): mothers against decapentaplegic homolog 2 isoform X1 [K04500]
* smad4b (127165029): mothers against decapentaplegic homolog 4 [K04501]
* smad4a (127171745): mothers against decapentaplegic homolog 4a [K04501]
* smad10b (127178786): mothers against decapentaplegic homolog 4 [K04501]
* smad10a (127181773): mothers against decapentaplegic homolog 4 isoform X1 [K04501]
* rhoac (127154872): rho-related GTP-binding protein RhoA-C [K04513]
* 127157396: rho-related GTP-binding protein RhoA-B-like isoform X1 [K04513]
* rhoca (127166810): ras homolog family member Ca [K04513]
* rhoaa (127169411): rho-related GTP-binding protein RhoA-A [K04513]
* rhoab (127169606): rho-related GTP-binding protein RhoA-B [K04513]
* rock1 (127175390): rho-associated protein kinase 1 isoform X1 [K04514; EC 2.7.11.39]
* ncor1 (127165355): nuclear receptor co-repressor 1 [K04650]
* chrd (127177227): chordin [K04657]
* nog2 (127155468): noggin [K04658]
* nog5 (127158026): noggin [K04658]
* nog1 (127163203): noggin [K04658]
* nog3 (127173766): noggin [K04658]
* dcn (127164621): decorin [K04660]
* fsta (127165816): follistatin-A [K04661]
* fstb (127172450): follistatin b [K04661]
* bmp4 (127179236): bone morphogenetic protein 4 [K04662]
* bmp5 (127175104): bone morphogenetic protein 5 [K04663]
* gdf5 (127167103): growth/differentiation factor 5 [K04664]
* amh (127153527): muellerian-inhibiting factor isoform X1 [K04665]
* ndr1 (127152348): nodal-related 1 [K04666]
* spaw (127165266): southpaw [K04666]
* ndr2 (127173797): nodal-related 2 [K04666]
* inhbab (127154836): inhibin subunit beta Ab [K04667]
* inhbaa (127155523): inhibin subunit beta Aa [K04667]
* lft2 (127179504): lefty2 [K04668]
* lft1 (127182594): lefty1 [K04668]
* acvr2ab (127167413): activin receptor type-2A isoform X1 [K04670; EC 2.7.11.30]
* acvr2aa (127170616): activin receptor type-2A isoform X1 [K04670; EC 2.7.11.30]
* bmpr2a (127166841): bone morphogenetic protein receptor type-2a [K04671; EC 2.7.11.30]
* bmpr2b (127170604): bone morphogenetic protein receptor type-2 [K04671; EC 2.7.11.30]
* bmpr1ab (127173875): bone morphogenetic protein receptor, type IAb [K04673; EC 2.7.11.30]
* bmpr1aa (127174932): bone morphogenetic protein receptor, type IAa isoform X1 [K04673; EC 2.7.11.30]
* tgfbr1b (127155753): TGF-beta receptor type-1b [K04674; EC 2.7.11.30]
* tgfbr1a (127178174): TGF-beta receptor type-1a [K04674; EC 2.7.11.30]
* 127170902: activin receptor type-1 isoform X1 [K04675; EC 2.7.11.30]
* acvr1l (127177952): activin receptor type-1 [K04675; EC 2.7.11.30]
* smad1 (127170035): mothers against decapentaplegic homolog 1 [K04676]
* smad6a (127168767): mothers against decapentaplegic homolog 6 [K04677]
* smad6b (127180734): mothers against decapentaplegic homolog 6 [K04677]
* smurf2 (127162802): E3 ubiquitin-protein ligase SMURF2 [K04678; EC 2.3.2.26]
* smurf1 (127162912): E3 ubiquitin-protein ligase SMURF1 isoform X1 [K04678; EC 2.3.2.26]
* zfyve16 (127171964): MAD, mothers against decapentaplegic interacting protein [K04679]
* zfyve9b (127172846): MAD, mothers against decapentaplegic interacting protein [K04679]
* zfyve9a (127175462): MAD, mothers against decapentaplegic interacting protein [K04679]
* id1 (127172955): DNA-binding protein inhibitor ID-1 [K04680]
* rbl1 (127167362): retinoblastoma-like protein 1 [K04681]
* e2f4 (127157058): transcription factor E2F4 [K04682]
* e2f5 (127174357): transcription factor E2F5 isoform X1 [K04682]
* tfdp1a (127171132): transcription factor Dp-1a [K04683]
* tfdp1b (127171677): transcription factor Dp-1b [K04683]
* sp1 (127173298): transcription factor Sp1 isoform X1 [K04684]
* pitx2 (127176264): pituitary homeobox 2 isoform X1 [K04686]
* ifng1 (127164339): interferon gamma 1 [K04687]
* rps6kb1a (127171970): ribosomal protein S6 kinase beta-1 [K04688; EC 2.7.11.1]
* rps6kb1b (127177545): ribosomal protein S6 kinase beta-1 [K04688; EC 2.7.11.1]
* hdac1 (127182133): histone deacetylase 1 isoform X1 [K06067; EC 3.5.1.98]
* tfr1b (127155643): transferrin receptor 1b isoform X1 [K06503]
* tfr1a (127174763): transferrin receptor 1a [K06503]
* neo1b (127156937): neogenin [K06766]
* neo1a (127168053): neogenin [K06766]
* fbn1 (127180496): fibrillin 1 [K06825]
* rgmb (127165819): RGM domain family member B [K06847]
* fmodb (127170087): fibromodulin [K08121]
* fmoda (127173039): fibromodulin a [K08121]
* bambia (127174630): BMP and activin membrane-bound inhibitor (Xenopus laevis) homolog a [K10162]
* bambib (127174848): BMP and activin membrane-bound inhibitor homolog (Xenopus laevis) b [K10162]
* sin3aa (127156849): paired amphipathic helix protein Sin3a [K11644]
* sin3ab (127168148): paired amphipathic helix protein Sin3a [K11644]
* tgfb1b (127152294): transforming growth factor beta-1 proprotein [K13375]
* tgfb1a (127177456): transforming growth factor, beta 1a [K13375]
* tgfb5 (127176018): transforming growth factor beta-2 proprotein [K13376]
* tgfb2 (127178652): transforming growth factor beta-2 proprotein [K13376]
* tgfb3 (127179824): transforming growth factor beta-3 proprotein [K13377]
* acvr1ba (127154874): activin A receptor type 1Ba isoform X1 [K13567; EC 2.7.11.30]
* acvr1bb (127166591): activin receptor type-1B [K13567; EC 2.7.11.30]
* 127171019: activin receptor type-1C isoform X1 [K13568; EC 2.7.11.30]
* bmpr1ba (127165027): bone morphogenetic protein receptor type-1B [K13578; EC 2.7.11.30]
* bmpr1bb (127172139): bone morphogenetic protein receptor, type IBb isoform X1 [K13578; EC 2.7.11.30]
* 127154964: activin receptor type-2B [K13596; EC 2.7.11.30]
* acvr2ba (127155981): activin receptor type-2B [K13596; EC 2.7.11.30]
* tfa (127182638): transferrin-a [K14736]
* bmp6 (127155708): bone morphogenetic protein 6 isoform X1 [K16620]
* bmp7b (127154598): bone morphogenetic protein 7b [K16621]
* bmp7a (127173178): bone morphogenetic protein 7a [K16621]
* bmp8a (127181690): bone morphogenetic protein 8A isoform X1 [K16622]
* smad5 (127176509): mothers against decapentaplegic homolog 5 [K16790]
* smad9 (127172121): mothers against decapentaplegic homolog 9 [K16791]
* thbs1a (127179534): thrombospondin-1 [K16857]
* thbs1b (127182985): thrombospondin-1 isoform X1 [K16857]
* id2a (127179920): DNA-binding protein inhibitor ID-2a [K17693]
* id2b (127182851): DNA-binding protein inhibitor ID-2b [K17693]
* id3 (127180216): DNA-binding protein inhibitor ID-3 [K17694]
* id4 (127178527): DNA-binding protein inhibitor ID-4 [K17695]
* skilb (127156150): Ski-like protein [K18499]
* skila (127176103): Ski-like protein [K18499]
* tgif1 (127156123): homeobox protein TGIF1 [K19383]
* lemd3 (127164370): inner nuclear membrane protein Man1 [K19410]
* 127166622: homeobox protein TGIF2 [K19553]
* nbl1 (127153974): neuroblastoma suppressor of tumorigenicity 1 [K19558]
* ltbp1 (127179812): latent transforming growth factor beta binding protein 1 [K19559]
* gdf6a (127178702): growth/differentiation factor 6-A [K20012]
* gdf6b (127182163): growth/differentiation factor 6-B [K20012]
* gdf7 (127179350): growth/differentiation factor 6-A [K20013]
* admp (127152488): anti-dorsalizing morphogenic protein [K21283]
* 127173897: bone morphogenetic protein 2-B [K21283]
* bmp2a (127180224): bone morphogenetic protein 2 [K21283]
* bmp16 (127180594): bone morphogenetic protein 16 [K21283]
* bmp2b (127182504): bone morphogenetic protein 2b [K21283]
* 127166309: inhibin beta B chain [K22687]
* inhbb (127171010): inhibin beta B chain [K22687]
* 127172642: inhibin beta B chain [K22687]
* rgmd (127154164): repulsive guidance molecule A [K23096]
* rgma (127180366): repulsive guidance molecule A [K23096]
* hjv (127179143): hemojuvelin [K23100]
* hamp (127177893): hepcidin [K23106]
* grem2b (127174469): gremlin [K23318]
* grem1b (127179880): gremlin [K23318]
* grem2a (127180234): gremlin [K23318]
* grem1a (127183375): gremlin [K23318]
* adamtsl7 (127173182): thrombospondin type-1 domain-containing protein 4 [K23377]
* 127181254: thrombospondin type-1 domain-containing protein 4 [K23377]
* smad3a (127168307): mothers against decapentaplegic homolog 3a isoform X1 [K23605]
* smad3b (127180610): mothers against decapentaplegic homolog 3b isoform X1 [K23605]
* tfr2 (127160267): LOW QUALITY PROTEIN: transferrin receptor protein 2 [K23910]
* emp3b (127155025): epithelial membrane protein 3 [K26257]
* emp3a (127172705): epithelial membrane protein 3 [K26257]
* lrrc32 (127172256): transforming growth factor beta activator LRRC32 [K26316]
* nrros (127155996): transforming growth factor beta activator LRRC33 [K26317]
* skia (127169415): Ski oncogene [K26503]
* skib (127172957): Ski oncogene [K26503]
* tmem53 (127154983): transmembrane protein 53 [K28359]
* si:dkey-5i3.5 (127181114): transmembrane protein 53 [K28359]
